Pathway: RNA degradation - Thermococcus aggregans
KEGG pathway tagg03018
Organism: Thermococcus aggregans (Prokaryotes > Archaea > Methanobacteriota > Thermococcus)
Derived from the reference map by orthology, which does not show that the pathway is active here.
Only part of this genome's gene assignments is listed here.
Class: Genetic Information Processing > Folding, sorting and degradation

Genes
  rrp4 (NF865_04105): exosome complex component RRP4 [K03679]
  rrp41 (NF865_04100): exosome complex component RRP41 [K11600]
  rrp42 (NF865_04095): exosome complex component RRP42 [K12589]
